Organism: Aliivibrio fischeri ES114, genome GCF_000011805.1 (Gammaproteobacteria); 11 of 12 orthologous groups of one pathway present.

- CpaA, Flp/Tad pilus assembly peptidase CpaA/TadV (COG4960): VF_RS02600 (WP_011261277.1, 145 aa), VF_RS14575 (WP_011263116.1, 144 aa)
- CpaB, Flp/Tad pilus assembly protein CpaB/RcpC (COG3745): VF_RS02605 (WP_011261278.1, 270 aa), VF_RS14580 (WP_011263117.1, 261 aa)
- CpaC, Flp/Tad pilus assembly secretin CpaC/RcpA (COG4964): VF_RS02610 (WP_011261279.1, 436 aa), VF_RS14585 (WP_011263118.1, 440 aa), VF_RS17815 (WP_011263689.1, 484 aa)
- CpaE, Flp/Tad pilus assembly ATPase CpaE/TadZ, contains N-terminal REC/TadZ_N domain (COG4963): VF_RS14595 (WP_011263120.1, 405 aa)
- CpaF, Flp/Tad pilus assembly ATPase CpaF/TadA (COG4962): VF_RS02625 (WP_011261282.1, 429 aa), VF_RS14600 (WP_011263121.1, 428 aa)
- Flp, Flp/Tad pilus pilin protein Flp (COG3847): VF_RS02595 (WP_011261276.1, 71 aa), VF_RS14570 (WP_011263115.1, 72 aa)
- TadB, Flp/Tad pilus assembly platform protein TadB (COG4965): VF_RS02630 (WP_011261283.1, 305 aa), VF_RS14605 (WP_011263122.1, 307 aa)
- TadC, Flp/Tad pilus assembly platform protein TadC (COG2064): VF_RS02635 (WP_011261284.1, 290 aa), VF_RS14610 (WP_047863637.1, 293 aa)
- TadD, Flp/Tad pilus assembly pilotin TadD, contains TPR repeats (COG5010): VF_RS02640 (WP_011261285.1, 246 aa), VF_RS04815 (WP_011261578.1, 439 aa), VF_RS14615 (WP_005422096.1, 247 aa)
- TadE, Flp/Tad pilus assembly protein TadE/TadG (TadG includes C-terminal von Willebrand factor A (vWFA) domain) (COG4961): VF_RS02645 (WP_011261286.1, 161 aa), VF_RS02655 (WP_047863656.1, 463 aa), VF_RS14620 (WP_011263124.1, 162 aa), VF_RS14630 (WP_011263126.1, 423 aa)
- TadF, Flp/Tad pilus pilin protein TadF (COG6007): VF_RS02650 (WP_011261287.1, 182 aa), VF_RS14625 (WP_011263125.1, 179 aa)
Not found in this genome: RcpB (COG6008)

Pathway or system: Flp/Tad pili.
